Protein homeostasis > protein quality control
Cenchrus purpureus, MapMan bin assignment (PLAZA 5.0)

Identifier: 19.1
Parent bin: Protein homeostasis
Child terms with annotated genes: Protein homeostasis > protein quality control > ER Quality Control (ERQC) machinery (49); Protein homeostasis > protein quality control > ribosome-associated chaperone activities (19); Protein homeostasis > protein quality control > mitochondrial Hsp70 chaperone system (15); Protein homeostasis > protein quality control > plastidial Hsp70 chaperone system (16); Protein homeostasis > protein quality control > cytosolic  Hsp70 chaperone system (62); Protein homeostasis > protein quality control > Hsp90 chaperone system (38); Protein homeostasis > protein quality control > Hsp60 chaperone system (32); Protein homeostasis > protein quality control > smallHsp holdase chaperone activities (35)

Protein homeostasis > protein quality control > ER Quality Control (ERQC) machinery (49):
GWHGAORA002030 GWHGAORA002076 GWHGAORA002676 GWHGAORA003508 GWHGAORA003542 GWHGAORA004228 GWHGAORA004258 GWHGAORA004834 GWHGAORA006139 GWHGAORA007594 GWHGAORA008568 GWHGAORA012410 GWHGAORA018281 GWHGAORA018298 GWHGAORA020435 GWHGAORA020464 GWHGAORA023184 GWHGAORA024998 GWHGAORA025224 GWHGAORA027202 GWHGAORA030034 GWHGAORA030603 GWHGAORA030612 GWHGAORA031420 GWHGAORA036327
GWHGAORA036494 GWHGAORA037626 GWHGAORA038479 GWHGAORA038510 GWHGAORA039173 GWHGAORA039235 GWHGAORA039735 GWHGAORA039759 GWHGAORA041923 GWHGAORA042250 GWHGAORA044990 GWHGAORA046417 GWHGAORA048227 GWHGAORA049736 GWHGAORA052286 GWHGAORA055628 GWHGAORA057371 GWHGAORA060422 GWHGAORA060445 GWHGAORA060458 GWHGAORA060666 GWHGAORA060697 GWHGAORA061530 GWHGAORA064492

Protein homeostasis > protein quality control > ribosome-associated chaperone activities (19):
GWHGAORA040288 GWHGAORA050231 GWHGAORA005659 GWHGAORA043115 GWHGAORA038842 GWHGAORA046193 GWHGAORA013735 GWHGAORA020583 GWHGAORA023335 GWHGAORA025928 GWHGAORA035301 GWHGAORA018341 GWHGAORA005679 GWHGAORA054088 GWHGAORA026031 GWHGAORA052250 GWHGAORA010790 GWHGAORA013716 GWHGAORA054211

Protein homeostasis > protein quality control > mitochondrial Hsp70 chaperone system (15):
- GWHGAORA047746
- GWHGAORA048111
- GWHGAORA052001
- GWHGAORA018627
- GWHGAORA008015
- GWHGAORA047737
- GWHGAORA064535
- GWHGAORA017628
- GWHGAORA005333
- GWHGAORA008600
- GWHGAORA053879
- GWHGAORA002448
- GWHGAORA053091
- GWHGAORA005143
- GWHGAORA016786

Protein homeostasis > protein quality control > plastidial Hsp70 chaperone system (16):
GWHGAORA061683 GWHGAORA059790 GWHGAORA055113 GWHGAORA026775 GWHGAORA039888 GWHGAORA004953 GWHGAORA037868 GWHGAORA025647 GWHGAORA061219 GWHGAORA023010 GWHGAORA035794 GWHGAORA013187 GWHGAORA024416 GWHGAORA037891 GWHGAORA059794 GWHGAORA002894

Protein homeostasis > protein quality control > cytosolic  Hsp70 chaperone system (62):
GWHGAORA018999, GWHGAORA031939, GWHGAORA045397, GWHGAORA048321, GWHGAORA003231, GWHGAORA060061, GWHGAORA051620, GWHGAORA031080, GWHGAORA020328, GWHGAORA021972, GWHGAORA013019, GWHGAORA065247, GWHGAORA012278, GWHGAORA050367, GWHGAORA055081, GWHGAORA021347, GWHGAORA035924, GWHGAORA054008, GWHGAORA063142, GWHGAORA019939, GWHGAORA000540, GWHGAORA038694, GWHGAORA027079, GWHGAORA000383, GWHGAORA003874,
GWHGAORA038824, GWHGAORA027099, GWHGAORA015160, GWHGAORA055430, GWHGAORA059416, GWHGAORA017570, GWHGAORA044504, GWHGAORA038716, GWHGAORA007494, GWHGAORA037220, GWHGAORA016299, GWHGAORA035043, GWHGAORA003754, GWHGAORA050665, GWHGAORA038183, GWHGAORA002371, GWHGAORA039541, GWHGAORA053853, GWHGAORA021383, GWHGAORA004453, GWHGAORA044536, GWHGAORA024701, GWHGAORA011984, GWHGAORA050355, GWHGAORA045341,
GWHGAORA062539, GWHGAORA021948, GWHGAORA002660, GWHGAORA036931, GWHGAORA024007, GWHGAORA031091, GWHGAORA048129, GWHGAORA017583, GWHGAORA014266, GWHGAORA034381, GWHGAORA040560, GWHGAORA026757

Protein homeostasis > protein quality control > Hsp90 chaperone system (38):
- GWHGAORA062797
- GWHGAORA051932
- GWHGAORA018696
- GWHGAORA026928
- GWHGAORA014055
- GWHGAORA051548
- GWHGAORA044001
- GWHGAORA056156
- GWHGAORA007168
- GWHGAORA057729
- GWHGAORA039353
- GWHGAORA004540
- GWHGAORA027722
- GWHGAORA011795
- GWHGAORA056159
- GWHGAORA028822
- GWHGAORA051581
- GWHGAORA007157
- GWHGAORA014015
- GWHGAORA048621
- GWHGAORA007810
- GWHGAORA036759
- GWHGAORA039392
- GWHGAORA036800
- GWHGAORA019032
- GWHGAORA027724
- GWHGAORA011878
- GWHGAORA035235
- GWHGAORA041399
- GWHGAORA032355
- GWHGAORA047957
- GWHGAORA033445
- GWHGAORA036846
- GWHGAORA047955
- GWHGAORA011801
- GWHGAORA029893
- GWHGAORA007158
- GWHGAORA002400

Protein homeostasis > protein quality control > Hsp60 chaperone system (32):
- GWHGAORA003716
- GWHGAORA003736
- GWHGAORA006136
- GWHGAORA008022
- GWHGAORA008800
- GWHGAORA014828
- GWHGAORA015656
- GWHGAORA016965
- GWHGAORA017658
- GWHGAORA018196
- GWHGAORA020642
- GWHGAORA025519
- GWHGAORA026196
- GWHGAORA027641
- GWHGAORA027658
- GWHGAORA028376
- GWHGAORA028401
- GWHGAORA037545
- GWHGAORA038674
- GWHGAORA047495
- GWHGAORA047729
- GWHGAORA049739
- GWHGAORA052362
- GWHGAORA052754
- GWHGAORA053245
- GWHGAORA053898
- GWHGAORA054413
- GWHGAORA056079
- GWHGAORA057907
- GWHGAORA061021
- GWHGAORA061028
- GWHGAORA061776

Protein homeostasis > protein quality control > smallHsp holdase chaperone activities (35):
GWHGAORA027056, GWHGAORA055407, GWHGAORA060257, GWHGAORA038448, GWHGAORA064530, GWHGAORA041459, GWHGAORA025332, GWHGAORA063849, GWHGAORA033403, GWHGAORA041432, GWHGAORA033905, GWHGAORA041054, GWHGAORA055404, GWHGAORA055402, GWHGAORA026930, GWHGAORA033416, GWHGAORA033904, GWHGAORA041059, GWHGAORA055405, GWHGAORA063851, GWHGAORA058884, GWHGAORA022834, GWHGAORA063853, GWHGAORA041460, GWHGAORA041433,
GWHGAORA055290, GWHGAORA061793, GWHGAORA060807, GWHGAORA060258, GWHGAORA041458, GWHGAORA065268, GWHGAORA033417, GWHGAORA025530, GWHGAORA048114, GWHGAORA064723
